MapMan bin: Cell cycle organisation > mitosis and meiosis > sister chromatid separation > spindle assembly checkpoint machinery > checkpoint protein (MAD2)
Species: Oryza brachyantha
Database: MapMan bin assignment (PLAZA 5.0)
Identifier: 13.3.4.5.4
Parent bin: Cell cycle organisation > mitosis and meiosis > sister chromatid separation > spindle assembly checkpoint machinery

Genes assigned to this bin (1):
- LOC102705998 (mitotic spindle checkpoint protein MAD2)
